# Teichoic acid biosynthesis - Corynebacterium falsenii
KEGG pathway cfn00552
Organism: Corynebacterium falsenii (Prokaryotes > Bacteria > Actinomycetota > Corynebacterium)
Genes are placed on KEGG's reference pathway by orthology. The organism may not use every step.
Class: Metabolism > Glycan biosynthesis and metabolism

Teichoic acids (TAs) are a class of cell surface glycopolymers found in the cell wall of Gram-positive bacteria. They are anionic polymers consisting of glycerol phosphate (GroP) or ribitol phosphate (RboP) repeat units linked by phosphodiester bonds. There are two types of teichoic acids: wall teichoic acid (WTA), which is attached to peptidoglycan by a disaccharide linkage unit, and lipoteichoic acid (LTA), which is attached to the plasma membrane by the Glc-DAG anchor. The repat units of both WTA and LTA may further be modified by glycosyl residues and/or D-alanine esters, generating structural variations.

[Reactions]
* di-trans,poly-cis-Undecaprenyl diphosphate => di-trans,poly-cis-Undecaprenyl phosphate. di-trans,poly-cis-Undecaprenyl diphosphate + H2O <=> di-trans,poly-cis-Undecaprenyl phosphate + Orthophosphate (R05627, EC 3.6.1.27). Catalysed by undecaprenyl-diphosphatase: CFAL_05380.
* UDP-N-acetyl-D-glucosamine + di-trans,poly-cis-Undecaprenyl phosphate => N-Acetyl-alpha-D-glucosaminyl-diphospho-ditrans,octacis-undecaprenol. UDP-N-acetyl-D-glucosamine + di-trans,poly-cis-Undecaprenyl phosphate <=> N-Acetyl-alpha-D-glucosaminyl-diphospho-ditrans,octacis-undecaprenol + UMP (R12859, EC 2.7.8.33). Catalysed by UDP-GlcNAc:undecaprenyl-phosphate/decaprenyl-phosphate GlcNAc-1-phosphate transferase: CFAL_07410.

[Compounds on the reference map, across all species]
UDP-N-acetyl-alpha-D-glucosamine; Choline; D-Alanine; CDP-choline; Phosphatidylglycerol; CDP-glycerol; Choline phosphate; 1,2-Diacyl-sn-glycerol; CDP-ribitol; di-trans,poly-cis-Undecaprenyl diphosphate; UDP-2-acetamido-4-dehydro-2,6-dideoxyglucose; di-trans,poly-cis-Undecaprenyl phosphate; N-Acetyl-beta-D-mannosaminyl-(1->4)-N-acetyl-alpha-D-glucosaminyl-diphospho-ditrans,octacis-undecaprenol; UDP-D-glucose; UDP-D-galactose; UDP-N-acetyl-D-glucosamine; UDP-N-acetyl-D-galactosamine; UDP-N-acetyl-D-mannosamine; beta-GlcNAc-P-undecaprenol; N-Acetyl-alpha-D-glucosaminyl-diphospho-ditrans,octacis-undecaprenol; 4-O-[(2R)-1-Glycerophospho]-N-acetyl-beta-D-mannosaminyl-(1->4)-N-acetyl-alpha-D-glucosaminyl-diphospho-ditrans,octacis-undecaprenol; PolyGroP-WTA; alpha-Glycosylated WTA; Und-PP-GlcNAc-ManNAc-GroP-RboP; PolyRboP-WTA; beta-Glycosylated WTA; (Ala)1 (Glc)1 (GlcNAc)1 (Gro)1 (ManNAc)1 (Rib-ol)2 (*)1 (P)3 (PP-Und)1; (GlcNAc)1 (Gro)2 (ManNAc)1 (P)2 (PP-Und)1; (GlcNAc)1 (Gro)2 (ManNAc)1 (Rib-ol)1 (*)1 (P)3 (PP-Und)1; alpha-O-GlcNAcylated WTA; (Ala)1 (GlcNAc)2 (Gro)2 (ManNAc)1 (Rib-ol)1 (*)1 (P)3 (PP-Und)1; beta-O-GlcNAcylated WTA; (Ala)1 (GlcNAc)2 (Gro)2 (ManNAc)1 (Rib-ol)1 (*)1 (P)3 (PP-Und)1; (GlcNAc)2 (Gro)2 (ManNAc)1 (Rib-ol)1 (*)1 (P)3 (PP-Und)1; (Ala)1 (GlcNAc)2 (Gro)2 (ManNAc)1 (Rib-ol)1 (*)1 (P)3 (PP-Und)1; (Ala)1 (Glc)1 (GlcNAc)1 (Gro)2 (ManNAc)1 (*)1 (P)2 (PP-Und)1; beta-Glc-DAG; Glc2-DAG; GroP-Glc2DAG; Polyglycerolphosphate lipoteichoic acid; (DAG)1 (Glc)2 (GlcNAc)1 (Gro)2 (*)1 (P)2; (Ala)1 (DAG)1 (Glc)2 (GlcNAc)1 (Gro)2 (*)1 (P)2; alpha-Glc-DAG; GalGlc-DAG; GroP-Gal-Glc-DAG; Polyglycerolphosphate lipoteichoic acid; Und-P-Gal; (DAG)1 (Gal)2 (Glc)1 (Gro)2 (*)1 (P)2; (Ala)1 (DAG)1 (Gal)2 (Glc)1 (Gro)2 (*)1 (P)2; UDP-AATGal; (FucNAc4N)1 (PP-Und)1; (FucNAc4N)1 (Glc)1 (PP-Und)1; (FucNAc4N)1 (Glc)1 (Rib-ol)1 (P)1 (PP-Und)1; (FucNAc4N)1 (GalNAc)1 (Glc)1 (Rib-ol)1 (P)1 (PP-Und)1; (FucNAc4N)1 (GalNAc)2 (Glc)1 (Rib-ol)1 (P)1 (PP-Und)1; (Cho)1 (FucNAc4N)1 (GalNAc)2 (Glc)1 (Rib-ol)1 (P)2 (PP-Und)1; (Cho)2 (FucNAc4N)1 (GalNAc)2 (Glc)1 (Rib-ol)1 (P)3 (PP-Und)1; (Cho)4 (FucNAc4N)2 (GalNAc)4 (Glc)2 (Rib-ol)2 (*)1 (P)6 (PP-Und)1; (Cho)4 (DAG)1 (FucNAc4N)2 (GalNAc)4 (Glc)3 (Rib-ol)2 (*)1 (P)6

[Related pathways]
* Glycerolipid metabolism; Terpenoid backbone biosynthesis
